EMBL GEMs Caldisericum exile AZM16c01: Central Metabolism
Organism: Caldisericum exile AZM16c01
4 reactions and 6 genes.
The model file names no subsystems; reactions are grouped by the subsystem or pathway that their identifiers have in BiGG, VMH, KEGG or MetaCyc, so a group may be only a fragment of its pathway.

reaction | equation | compartment | EC | gene rule | PMID
Isobutyryl-CoA mutase | Butanoyl-CoA <=> Isobutyryl-CoA | cytosol | 5.4.99.13 | - | -
Inositol 2-dehydrogenase | Myo-Inositol + Nicotinamide adenine dinucleotide => H+ + Nicotinamide adenine dinucleotide - reduced + 2-Inosose | cytosol | 1.1.1.18 | WP_014453971.1 | -
2-ketoglutarate ferredoxin oxidoreductase | 2-Oxoglutarate + Coenzyme A + Ferredoxin (oxidized form 4:2) => CO2 + H+ + Succinyl-CoA + Ferredoxin (reduced form 4:2) | cytosol | - | WP_014453543.1 and WP_014453544.1 and WP_014453545.1 and WP_014453546.1 | -
Pyruvate,phosphate dikinase. | ATP + Phosphate + Pyruvate => AMP + H+ + Phosphoenolpyruvate + Diphosphate | cytosol | 2.7.9.1 | WP_014453363.1 | -

Genes: WP_014453971.1, WP_014453543.1, WP_014453544.1, WP_014453545.1, WP_014453546.1, WP_014453363.1